One subsystem of Path2Models BMID000000142483, a genome-scale metabolic model of Torulaspora delbrueckii: 29 reactions and 23 genes.
The model assigns no subsystems; reactions are grouped by the KEGG pathway of their KEGG reaction, so a group may be only a fragment of its pathway. Arrows are two-way because the pipeline did not curate directions.

1. 5-phosphoribosylamine:diphosphate phospho-alpha-D-ribosyltransferase (glutamate-amidating), EC 2.4.2.14
   H2O + L-glutamine zwitterion + 5-phosphoribosyl diphosphate ⇌ diphosphate(3-) + 5-phosphonato-D-ribosylaminium(1-) + L-glutamate  (intracellular)
   Genes: ADE4

2. hydrogen-carbonate:L-glutamine amido-ligase (ADP-forming, carbamate-phosphorylating), EC 6.3.5.5
   H2O + 2 ATP + L-glutamine zwitterion + bicarbonate ⇌ 2 H(+) + carbamoyl phosphate(2-) + 2 ADP + L-glutamate + phosphate  (intracellular)
   Genes: CPA1 or CPA2 or URA2

3. carbamoyl-phosphate:L-aspartate carbamoyltransferase, EC 2.1.3.2
   H(+) + N-carbamoyl-L-aspartate(2-) + phosphate ⇌ carbamoyl phosphate(2-) + L-aspartate(1-)  (intracellular)
   Genes: URA2

4. IMP:L-aspartate ligase (GDP-forming), EC 6.3.4.4
   H(+) + IMP(2-) + L-aspartate(1-) + GTP ⇌ 2 H(+) + GDP(2-) + N(6)-(1,2-dicarboxylatoethyl)-AMP(4-) + phosphate  (intracellular)
   Genes: ADE12

5. N6-(1,2-dicarboxyethyl)AMP AMP-lyase (fumarate-forming), EC 4.3.2.2
   AMP + fumarate(2-) ⇌ N(6)-(1,2-dicarboxylatoethyl)-AMP(4-)  (intracellular)
   Genes: ADE13

6. L-aspartate:L-glutamine amido-ligase (AMP-forming), EC 6.3.5.4
   H2O + ATP + L-glutamine zwitterion + L-aspartate(1-) ⇌ H(+) + diphosphate(3-) + AMP + L-asparagine zwitterion + L-glutamate  (intracellular)
   Genes: ASN2 or ASP1

7. L-Asparagine amidohydrolase, EC 3.5.1.1, 3.5.1.38, 3.5.5.4
   NH4(+) + L-aspartate(1-) ⇌ L-asparagine zwitterion + H2O  (intracellular)
   Genes: ASP1 or ASN2

8. L-aspartate:ammonia ligase (AMP-forming), EC 6.3.1.1, 6.3.5.4
   H(+) + diphosphate(3-) + AMP + L-asparagine zwitterion ⇌ NH4(+) + ATP + L-aspartate(1-)  (intracellular)
   Genes: ASN2 or ASP1

9. L-Aspartate:2-oxoglutarate aminotransferase, EC 2.6.1.1
   oxaloacetate + L-glutamate ⇌ 2-oxoglutarate + L-aspartate(1-)  (intracellular)
   Genes: AAT2 or AAT1 or ALT2

10. L-Alanine:2-oxoglutarate aminotransferase, EC 2.6.1.2
   pyruvate + L-glutamate ⇌ 2-oxoglutarate + L-alanine zwitterion  (intracellular)
   Genes: ALT2 or AGX1 or AAT2 or AAT1

11. L-Glutamate:NADP+ oxidoreductase (transaminating), EC 1.4.1.13
   H(+) + 2-oxoglutarate + L-glutamine zwitterion + NADPH ⇌ NADP(+) + 2 L-glutamate  (intracellular)
   Genes: GLT1 or GDH2 or GDH1

12. L-glutamate:NAD+ oxidoreductase (transaminating), EC 1.4.1.14
   H(+) + NADH(2-) + 2-oxoglutarate + L-glutamine zwitterion ⇌ NAD(+) + 2 L-glutamate  (intracellular)
   Genes: GLT1 or GDH2 or GDH1

13. L-glutamate:NAD+ oxidoreductase (deaminating), EC 1.4.1.2, 1.4.1.3, 1.4.1.4
   H2O + NAD(+) + L-glutamate ⇌ H(+) + NADH(2-) + NH4(+) + 2-oxoglutarate  (intracellular)
   Genes: GDH2 or GDH1 or GLT1

14. L-Glutamate:NADP+ oxidoreductase (deaminating), EC 1.4.1.13, 1.4.1.2, 1.4.1.3, 1.4.1.4
   H2O + NADP(+) + L-glutamate ⇌ H(+) + NH4(+) + 2-oxoglutarate + NADPH  (intracellular)
   Genes: GDH1 or GDH2 or GLT1

15. 4-aminobutanoate:2-oxoglutarate aminotransferase, EC 2.6.1.19
   4-oxobutanoate + L-glutamate ⇌ 4-aminobutanoate + 2-oxoglutarate  (intracellular)
   Genes: UGA1

16. L-glutamate 1-carboxy-lyase (4-aminobutanoate-forming), EC 4.1.1.15, 4.1.1.19
   H(+) + L-glutamate ⇌ CO(2) + 4-aminobutanoate  (intracellular)
   Genes: GAD1

17. 4-aminobutyrate transaminase (pyruvate dependent), EC 2.6.1.-, 2.6.1.96
   4-oxobutanoate + L-alanine zwitterion ⇌ 4-aminobutanoate + pyruvate  (intracellular)
   Genes: UGA1

18. L-Alanine:glyoxylate aminotransferase, EC 2.6.1.44
   pyruvate + glycine ⇌ L-alanine zwitterion + glyoxylate  (intracellular)
   Genes: AGX1 or ALT2

19. L-Alanine:NAD+ oxidoreductase (deaminating), EC 1.4.1.1
   H2O + L-alanine zwitterion + NAD(+) ⇌ H(+) + NADH(2-) + NH4(+) + pyruvate  (intracellular)
   Genes: AGX1 or ALT2

20. Succinate-semialdehyde:NAD+ oxidoreductase, EC 1.2.1.16, 1.2.1.24
   2 H(+) + NADH(2-) + succinate(2-) ⇌ 4-oxobutanoate + H2O + NAD(+)  (intracellular)
   Genes: UGA2

21. (S)-1-pyrroline-5-carboxylate:NAD+ oxidoreductase, EC 1.5.1.-, 1.5.1.12
   2 H2O + (S)-1-pyrroline-5-carboxylate + NAD(+) ⇌ H(+) + NADH(2-) + L-glutamate  (intracellular)
   Genes: PUT2

22. L-Glutamate:ammonia ligase (ADP-forming), EC 6.3.1.2
   H(+) + L-glutamine zwitterion + ADP + phosphate ⇌ NH4(+) + ATP + L-glutamate  (intracellular)
   Genes: GLN1

23. (S)-1-pyrroline-5-carboxylate:NADP+ oxidoreductase, EC 1.5.1.12
   2 H2O + (S)-1-pyrroline-5-carboxylate + NADP(+) ⇌ H(+) + NADPH + L-glutamate  (intracellular)
   Genes: PUT2

24. L-glutamine:D-fructose-6-phosphate isomerase (deaminating), EC 2.6.1.16
   L-glutamine zwitterion + beta-D-fructofuranose 6-phosphate(2-) ⇌ 2-ammonio-2-deoxy-D-glucopyranose 6-phosphate(1-) + L-glutamate  (intracellular)
   Genes: TDEL0A02530

25. L-Glutamine amidohydrolase, EC 1.4.1.13, 1.4.7.1, 3.5.1.2, 3.5.1.38, 4.3.3.6, 6.3.5.4, 6.3.5.5
   H2O + L-glutamine zwitterion ⇌ NH4(+) + L-glutamate  (intracellular)
   Genes: GLN1

26. Succinate-semialdehyde:NADP+ oxidoreductase, EC 1.2.1.16, 1.2.1.79
   2 H(+) + succinate(2-) + NADPH ⇌ 4-oxobutanoate + H2O + NADP(+)  (intracellular)
   Genes: UGA2

27. L-alanine:oxaloacetate aminotransferase, EC 2.6.1.12
   pyruvate + L-aspartate(1-) ⇌ L-alanine zwitterion + oxaloacetate  (intracellular)
   Genes: AGX1 or ALT2

28. L-Citrulline:L-aspartate ligase (AMP-forming), EC 6.3.4.5
   H(+) + diphosphate(3-) + AMP + (N(omega)-L-arginino)succinate(1-) ⇌ L-citrulline zwitterion + ATP + L-aspartate(1-)  (intracellular)
   Genes: ARG1

29. 2-(Nomega-L-arginino)succinate arginine-lyase (fumarate-forming), EC 4.3.2.1
   L-argininium(1+) + fumarate(2-) ⇌ (N(omega)-L-arginino)succinate(1-)  (intracellular)
   Genes: ARG4

Genes: ADE4, ADE13, ADE12, CPA1, CPA2, URA2, ASN2, ASP1, AAT2, AAT1, ALT2, ARG1, ARG4, AGX1, UGA2, GLT1, GDH2, GDH1, UGA1, GAD1, GLN1, PUT2, TDEL0A02530

Subsystem: Alanine, aspartate and glutamate metabolism